Oxylipin biosynthesis in Panicum miliaceum

Class: Lipid metabolism. Proteins placed by automatic annotation (unreviewed entries).

Member: linoleate 9S-lipoxygenase (EC 1.13.11.58). Genes: C2845_PM02G01640 (A0A3L6S7I0), C2845_PM07G31190 (A0A3L6SNN7)
  (9Z,12Z)-octadecadienoate + O2 = (9S)-hydroperoxy-(10E,12Z)-octadecadienoate [RHEA:30291]
Member: linoleate 13S-lipoxygenase (EC 1.13.11.12). Genes: C2845_PM15G18490 (A0A3L6Q6A4), C2845_PM11G02130 (A0A3L6RP80)
  (9Z,12Z,15Z)-octadecatrienoate + O2 = (13S)-hydroperoxy-(9Z,11E,15Z)-octadecatrienoate [RHEA:34495]
  (9Z,12Z)-octadecadienoate + O2 = (13S)-hydroperoxy-(9Z,11E)-octadecadienoate [RHEA:22780]
Other members. Genes: C2845_PM16G08940 (A0A3L6PVT0), C2845_PM15G09740 (A0A3L6Q978), C2845_PM13G22080 (A0A3L6RGL1), C2845_PM11G18400 (A0A3L6RUS7), C2845_PM02G17280 (A0A3L6S916), C2845_PM02G01630 (A0A3L6SEC5), C2845_PM01G31410 (A0A3L6TIW0), C2845_PM01G31380 (A0A3L6TJR5), C2845_PM01G05010 (A0A3L6TKH9)
